Pathway: O-Antigen repeat unit biosynthesis - Jejuibacter calystegiae
KEGG pathway izh00542
Organism: Jejuibacter calystegiae (Prokaryotes > Bacteria > Enterobacteria > Jejuibacter)
The steps and any description are KEGG's general ones. This genome's genes are matched to them by orthology.
Class: Metabolism > Glycan biosynthesis and metabolism

O-antigen is a repetitive glycan polymer synthesized as the most variable part in the lipopolysaccharide (LPS) biosynthesis (map00541). Structural diversity of O-antigen repeat units results from genetic diversity as summarized here for completely sequenced Escherichia coli genomes, many of which are for pathogenic strains.

Genes
* wecA (FEM41_06570): UDP-N-acetylglucosamine--undecaprenyl-phosphate N-acetylglucosaminephosphotransferase [K02851; EC 2.7.8.33, 2.7.8.35]
